Glycine biosynthesis in Microbacterium testaceum

Class: Amino-acid biosynthesis. Proteins placed by automatic annotation (unreviewed entries).

Sub-pathway: glycine from L-serine
Step 1 of 1: glycine hydroxymethyltransferase (EC 2.1.2.1). Genes: glyA (DC432_00060, A0A2T7WXZ5), glyA (MTE01_02470, A0A4Y3QGL4)
  (6R)-5,10-methylene-5,6,7,8-tetrahydrofolate + glycine + H2O = (6S)-5,6,7,8-tetrahydrofolate + L-serine [RHEA:15481]
